MapMan bin: RNA homeostasis > mRNA silencing > miRNA pathway > miRNA degradation > uridylyltransferase *(URT1)
Species: Solanum tuberosum
Database: MapMan bin assignment (Mercator4 v7, UniTato)
Identifier: 16.5.1.3.2
Parent bin: RNA homeostasis > mRNA silencing > miRNA pathway > miRNA degradation

Genes assigned to this bin (1):
- Soltu.DM.01G032790
